Oxidative Phosphorylation in Bacillus halosaccharovorans DSM 25387
Subsystem of EMBL GEMs Bacillus halosaccharovorans DSM 25387, a genome-scale metabolic model of Bacillus halosaccharovorans DSM 25387. It holds 13 reactions and 20 genes.
The model file names no subsystems; reactions are grouped by the subsystem or pathway that their identifiers have in BiGG, VMH, KEGG or MetaCyc, so a group may be only a fragment of its pathway.

1. Glycerol-3-phosphate dehydrogenase (ubiquinone-8) (G3PD5)
   Glycerol 3-phosphate + Ubiquinone-8 → Dihydroxyacetone phosphate + Ubiquinol-8  (cytosol)
   Genes: WP_078434944.1

2. Glycerol-3-phosphate dehydrogenase (menaquinone-8) (G3PD6)
   Glycerol 3-phosphate + Menaquinone 8 → Dihydroxyacetone phosphate + Menaquinol 8  (cytosol)
   Genes: WP_078434944.1

3. Glycerol-3-phosphate dehydrogenase (demethylmenaquinone-8) (G3PD7), EC 1.1.99.5
   2-Demethylmenaquinone 8 + Glycerol 3-phosphate → 2-Demethylmenaquinol 8 + Dihydroxyacetone phosphate  (cytosol)
   Genes: WP_078434944.1

4. Glucose dehydrogenase (ubiquinone-8 as acceptor) (periplasm) (GLCDpp)
   Ubiquinone-8 [cytosol] + D-Glucose [periplasm] + H2O [periplasm] → Ubiquinol-8 [cytosol] + D-Gluconate [periplasm] + H+ [periplasm]
   Genes: WP_078433549.1

5. L-Lactate dehydrogenase (ubiquinone) (L_LACD2), EC 1.1.2.3
   L-Lactate + Ubiquinone-8 → Pyruvate + Ubiquinol-8  (cytosol)
   Genes: WP_078434899.1 and WP_078434900.1 and WP_078434901.1

6. L-Lactate dehydrogenase (menaquinone) (L_LACD3), EC 1.1.2.3
   L-Lactate + Menaquinone 8 → Menaquinol 8 + Pyruvate  (cytosol)
   Genes: WP_078434899.1 and WP_078434900.1 and WP_078434901.1

7. NADH dehydrogenase (menaquinone-8 & 0 protons) (NADH10)
   H+ + Menaquinone 8 + Nicotinamide adenine dinucleotide - reduced → Menaquinol 8 + Nicotinamide adenine dinucleotide  (cytosol)
   Genes: WP_078435526.1

8. NADPH Quinone Reductase (Ubiquinone-8) (NADPHQR2)
   H+ + Nicotinamide adenine dinucleotide phosphate - reduced + Ubiquinone-8 → Nicotinamide adenine dinucleotide phosphate + Ubiquinol-8  (cytosol)
   Genes: WP_078433872.1

9. NADPH Quinone Reductase (Menaquinone-8) (NADPHQR3)
   H+ + Menaquinone 8 + Nicotinamide adenine dinucleotide phosphate - reduced → Menaquinol 8 + Nicotinamide adenine dinucleotide phosphate  (cytosol)
   Genes: WP_078435526.1

10. NAD transhydrogenase (NADTRHD), EC 1.6.1.3
   Nicotinamide adenine dinucleotide + Nicotinamide adenine dinucleotide phosphate - reduced → Nicotinamide adenine dinucleotide - reduced + Nicotinamide adenine dinucleotide phosphate  (cytosol)
   Genes: WP_078432277.1

11. Nitrite Reductase (NADH) (NTRIR2x), EC 1.7.1.4
   5 H+ + 3 Nicotinamide adenine dinucleotide - reduced + Nitrite → 2 H2O + 3 Nicotinamide adenine dinucleotide + Ammonium  (cytosol)
   Genes: WP_026563013.1 and WP_078432083.1

12. QRr
   H+ + Nicotinamide adenine dinucleotide phosphate - reduced + Ubiquinone → Nicotinamide adenine dinucleotide phosphate + Ubiquinol  (cytosol)
   Genes: WP_078433968.1

13. Thioredoxin reductase (NADPH) (TRDR), EC 1.8.1.9
   H+ + Nicotinamide adenine dinucleotide phosphate - reduced + Oxidized thioredoxin → Nicotinamide adenine dinucleotide phosphate + Reduced thioredoxin  (cytosol)
   Genes: WP_078431292.1 or WP_078431663.1 or WP_078432063.1 or WP_078432115.1 or WP_078432140.1 or WP_078432305.1 or WP_078432756.1 or WP_078433138.1 or WP_078434121.1

Genes: WP_078434944.1, WP_078433549.1, WP_078434899.1, WP_078434900.1, WP_078434901.1, WP_078435526.1, WP_078433872.1, WP_078432277.1, WP_026563013.1, WP_078432083.1, WP_078433968.1, WP_078431292.1, WP_078431663.1, WP_078432063.1, WP_078432115.1, WP_078432140.1, WP_078432305.1, WP_078432756.1, WP_078433138.1, WP_078434121.1